A KEGG organism pathway
Organism: Parageobacillus sp. KH3-4 (Prokaryotes > Bacteria > Bacilli > Parageobacillus)
Genes are placed on KEGG's reference pathway by orthology. The organism may not use every step.

Reaction sequence 1:
1) D-Fructose 6-phosphate <=> D-Mannose 6-phosphate. D-Mannose 6-phosphate <=> D-Fructose 6-phosphate (R00772, EC 5.3.1.8). Catalysed by mannose-6-phosphate isomerase: manA (PspKH34_37710); glucose/mannose-6-phosphate isomerase: PspKH34_18160.
2) D-Mannose 6-phosphate <=> D-Mannose 1-phosphate (R01818, EC 5.4.2.8). Catalysed by phosphomannomutase / phosphoglucomutase: PspKH34_19220.
3) D-Mannose 1-phosphate => GDP-mannose. GTP + D-Mannose 1-phosphate <=> Diphosphate + GDP-mannose (R00885, EC 2.7.7.13). Catalysed by mannose-1-phosphate guanylyltransferase: PspKH34_19250.

Further reactions:
D-Fructose => D-Fructose 6-phosphate. ATP + D-Fructose <=> ADP + D-Fructose 6-phosphate (R00760, EC 2.7.1.4). Catalysed by fructokinase: PspKH34_02500.
D-Fructose 6-phosphate => D-Fructose 1,6-bisphosphate. ATP + D-Fructose 6-phosphate <=> ADP + D-Fructose 1,6-bisphosphate (R00756, EC 2.7.1.11). Catalysed by 6-phosphofructokinase 1: pfkA_1 (PspKH34_07340).
D-Fructose 1,6-bisphosphate => D-Fructose 6-phosphate. D-Fructose 1,6-bisphosphate + H2O <=> D-Fructose 6-phosphate + Orthophosphate (R00762, EC 3.1.3.11). Catalysed by fructose-1,6-bisphosphatase II: PspKH34_36960.
D-Fructose 1,6-bisphosphate <=> D-Glyceraldehyde 3-phosphate. D-Fructose 1,6-bisphosphate <=> Glycerone phosphate + D-Glyceraldehyde 3-phosphate (R01068, EC 4.1.2.13). Catalysed by fructose-bisphosphate aldolase, class II: PspKH34_20840, PspKH34_36990.
D-Glyceraldehyde 3-phosphate <=> Glycerone phosphate (R01015, EC 5.3.1.1). Catalysed by triosephosphate isomerase (TIM): tpiA (PspKH34_04090).
D-Fructose 1-phosphate <=> Glycerone phosphate + D-Glyceraldehyde (R02568, EC 4.1.2.13). Catalysed by fructose-bisphosphate aldolase, class II: PspKH34_20840, PspKH34_36990.
D-Fructose 1-phosphate => D-Fructose 1,6-bisphosphate. ATP + D-Fructose 1-phosphate <=> ADP + D-Fructose 1,6-bisphosphate (R13203, EC 2.7.1.56). Catalysed by 1-phosphofructokinase: fruK (PspKH34_20550).
D-Fructose => D-Fructose 1-phosphate. Protein N(pi)-phospho-L-histidine + D-Fructose <=> Protein histidine + D-Fructose 1-phosphate (R03232, EC 2.7.1.202). Catalysed by fructose PTS system EIIA component: PspKH34_17920; fructose PTS system EIIBC or EIIC component: PspKH34_17940, fruA (PspKH34_20540), PspKH34_36160.
D-Mannose => D-Mannose 6-phosphate. Protein N(pi)-phospho-L-histidine + D-Mannose <=> Protein histidine + D-Mannose 6-phosphate (R02630, EC 2.7.1.191). Catalysed by mannose PTS system EIIBCA component: PspKH34_37680.
D-Sorbitol <=> D-Fructose. D-Sorbitol + NAD+ <=> D-Fructose + NADH + H+ (R00875, EC 1.1.1.14). Catalysed by L-iditol 2-dehydrogenase: PspKH34_24020, PspKH34_24040.
alpha-D-Glucose <=> D-Fructose (R00878, EC 5.3.1.5). Catalysed by xylose isomerase: xylA (PspKH34_21020).
D-Sorbitol => Sorbitol 6-phosphate. Protein N(pi)-phospho-L-histidine + D-Sorbitol <=> Protein histidine + Sorbitol 6-phosphate (R05820, EC 2.7.1.198). Catalysed by glucitol/sorbitol PTS system EIIA component: PspKH34_06080; glucitol/sorbitol PTS system EIIB component: gutN (PspKH34_06070); glucitol/sorbitol PTS system EIIC component: PspKH34_06060.
Sorbitol 6-phosphate <=> D-Fructose 6-phosphate. Sorbitol 6-phosphate + NAD+ <=> D-Fructose 6-phosphate + NADH + H+ (R07133, EC 1.1.1.140). Catalysed by sorbitol-6-phosphate 2-dehydrogenase: PspKH34_06030.
D-Allose 6-phosphate <=> D-Allulose 6-phosphate (R09030, EC 5.3.1.6). Catalysed by ribose 5-phosphate isomerase B: ywlF (PspKH34_36790).
D-Mannitol 1-phosphate <=> D-Fructose 6-phosphate. D-Mannitol 1-phosphate + NAD+ <=> D-Fructose 6-phosphate + NADH + H+ (R00758, EC 1.1.1.17). Catalysed by mannitol-1-phosphate 5-dehydrogenase: mtlD (PspKH34_22000).
Mannitol => D-Mannitol 1-phosphate. Protein N(pi)-phospho-L-histidine + Mannitol <=> Protein histidine + D-Mannitol 1-phosphate (R02704, EC 2.7.1.197). Catalysed by mannitol PTS system EIIA component: mtlF (PspKH34_22010); mannitol PTS system EIICBA or EIICB component: mtlA (PspKH34_22030).

This pathway is Fructose and mannose metabolism - Parageobacillus sp. KH3-4.
KEGG pathway parg00051
Class: Metabolism > Carbohydrate metabolism

Modules complete in this genome:
GDP-Man biosynthesis, Fru-6P => GDP-Man (M01000)
